L-cysteine biosynthesis in Sphingobacterium zhuxiongii

Class: Amino-acid biosynthesis. Proteins placed by automatic annotation (unreviewed entries).

Sub-pathway: L-cysteine from L-serine
Step 2 of 2: cysteine synthase (EC 2.5.1.47). Genes: cysM (GFH32_04075, A0A5Q0Q8F9)
  O-acetyl-L-serine + hydrogen sulfide = L-cysteine + acetate [RHEA:14829]

Not placed at a step:
Other members. Genes: GFH32_04070 (A0A5Q0QIQ0)
